# C5-Branched dibasic acid metabolism - Leucobacter viscericola
KEGG pathway lvi00660
Organism: Leucobacter viscericola (Prokaryotes > Bacteria > Actinomycetota > Leucobacter)
Genes are placed on KEGG's reference pathway by orthology. The organism may not use every step.
Class: Metabolism > Carbohydrate metabolism

Isoleucine biosynthesis, pyruvate => 2-oxobutanoate (module M00535, partly present)
(1) Pyruvate => (R)-2-Methylmalate. Reaction R07399. No gene is listed for this step.
(2) (R)-2-Methylmalate <=> 2-Methylmaleate. (R)-2-Methylmalate <=> 2-Methylmaleate + H2O (R03896, EC 4.2.1.35). Catalysed by 3-isopropylmalate/(R)-2-methylmalate dehydratase large subunit: leuC (G7068_02385); 3-isopropylmalate/(R)-2-methylmalate dehydratase small subunit: leuD (G7068_02380).
(3) 2-Methylmaleate <=> D-erythro-3-Methylmalate. 2-Methylmaleate + H2O <=> D-erythro-3-Methylmalate (R03898, EC 4.2.1.35). Catalysed by 3-isopropylmalate/(R)-2-methylmalate dehydratase large subunit: leuC; 3-isopropylmalate/(R)-2-methylmalate dehydratase small subunit: leuD.
(4) D-erythro-3-Methylmalate <=> 2-Oxobutanoate. 2-Oxobutanoate + CO2 + NADH + H+ <=> D-erythro-3-Methylmalate + NAD+ (R00994, EC 1.1.1.85). Catalysed by 3-isopropylmalate dehydrogenase: G7068_00235, G7068_15120.

Further reactions
- Pyruvate => (S)-2-Acetolactate. (S)-2-Acetolactate + CO2 <=> 2 Pyruvate (R00226, EC 2.2.1.6). Catalysed by acetolactate synthase I/II/III large subunit: G7068_03920, G7068_04615, G7068_10795; acetolactate synthase I/III small subunit: ilvN (G7068_03915).
- Itaconate <=> Itaconyl-CoA. ATP + Itaconate + CoA <=> ADP + Orthophosphate + Itaconyl-CoA (R02404, EC 6.2.1.5). Catalysed by succinyl-CoA synthetase alpha subunit: sucD (G7068_14500); succinyl-CoA synthetase beta subunit: sucC (G7068_14495).
